Organism: Achromobacter agilis. Proteins placed by automatic annotation (unreviewed entries).

Member: lipid IVA 3-deoxy-D-manno-octulosonic acid transferase (EC 2.4.99.12). Genes: waaA (AGI3411_00284, A0A446C2S5)
  lipid IVA (E. coli) + CMP-3-deoxy-beta-D-manno-octulosonate = alpha-Kdo-(2->6)-lipid IVA (E. coli) + CMP + H(+) [RHEA:28066]
Member: 3-deoxy-D-manno-octulosonic acid kinase (EC 2.7.1.166). Genes: kdkA (AGI3411_05074, A0A446CU15)
  an alpha-Kdo-(2->6)-lipid IVA + ATP = a 4-O-phospho-alpha-Kdo-(2->6)-lipid IVA + ADP + H(+) [RHEA:74271]

Pathway: LPS core biosynthesis (bacterial outer membrane biogenesis) in Achromobacter agilis.
